Glutamate--cysteine ligase

Organism: Mus musculus

Subunits:
Glutamate--cysteine ligase catalytic subunit (Gclc, UniProt P97494), EC 6.3.2.2
Glutamate--cysteine ligase regulatory subunit (Gclm, UniProt O09172)

Reactions catalysed:
L-Glutamic acid + Adenosine triphosphate + L-Cysteine => γ-Glutamylcysteine + Adenosine diphosphate ribose + Phosphate
Adenosine triphosphate + L-Glutamic acid + L-Cysteine => Adenosine diphosphate + Phosphoric acid + γ-Glutamylcysteine